Siroheme biosynthesis in Mucilaginibacter ginsenosidivorans

Class: Porphyrin-containing compound metabolism. Proteins placed by automatic annotation (unreviewed entries).

Sub-pathway: sirohydrochlorin from precorrin-2
Step 1 of 1: precorrin-2 dehydrogenase (EC 1.3.1.76). Genes: FRZ54_18205 (A0A5B8V1J0)
  precorrin-2 + NAD(+) = sirohydrochlorin + NADH + 2 H(+) [RHEA:15613]
